# Selenocompound metabolism - Leptospira iowaensis
KEGG pathway liow00450
Organism: Leptospira iowaensis (Prokaryotes > Bacteria > Spirochaetota > Leptospira)
Derived from the reference map by orthology, which does not show that the pathway is active here.
Only part of this genome's gene assignments is listed here.
Class: Metabolism > Metabolism of other amino acids

[Reactions]
  Selenate => Adenylyl selenate. ATP + Selenate <=> Diphosphate + Adenylyl selenate (R04929, EC 2.7.7.4). Catalysed by sulfate adenylyltransferase subunit 2: cysD (AB3N60_05790).
  Selenohomocysteine => L-Selenomethionine. Selenohomocysteine + 5-Methyltetrahydropteroyltri-L-glutamate <=> L-Selenomethionine + Tetrahydropteroyltri-L-glutamate (R09365, EC 2.1.1.13). Catalysed by 5-methyltetrahydrofolate--homocysteine methyltransferase: metH (AB3N60_18590).
  L-Selenomethionine => Selenomethionyl-tRNA(Met). ATP + L-Selenomethionine + tRNA(Met) <=> AMP + Diphosphate + Selenomethionyl-tRNA(Met) (R04773, EC 6.1.1.10). Catalysed by methionyl-tRNA synthetase: metG (AB3N60_16715).
  Selenite => Hydrogen selenide. Hydrogen selenide + 3 NADP+ + 3 H2O <=> Selenite + 3 NADPH + 5 H+ (R03596, EC 1.8.1.9). Catalysed by thioredoxin reductase (NADPH): trxB (AB3N60_11985).
  Methylselenic acid => Methaneselenol. 2 NADPH + 2 H+ + Methylselenic acid <=> 2 NADP+ + 2 H2O + Methaneselenol (R09372, EC 1.8.1.9). Catalysed by thioredoxin reductase (NADPH): trxB.
